Organism: Marinobacter litoralis. Proteins placed by automatic annotation (unreviewed entries).

Member: ribonucleoside-diphosphate reductase (EC 1.17.4.1). Genes: nrdA (DOQ08_02395, A0A3M2RCA8), nrdB (DOQ08_02396, A0A3M2RCB1)
  a 2'-deoxyribonucleoside 5'-diphosphate + [thioredoxin]-disulfide + H2O = a ribonucleoside 5'-diphosphate + [thioredoxin]-dithiol [RHEA:23252]

Pathway: DNA replication (genetic information processing) in Marinobacter litoralis.
